Glycine biosynthesis in Pseudonocardia asaccharolytica DSM 44247 = NBRC 16224

Class: Amino-acid biosynthesis. Proteins placed by automatic annotation (unreviewed entries).

Sub-pathway: glycine from L-serine
Step 1 of 1: glycine hydroxymethyltransferase (EC 2.1.2.1). Genes: glyA (PA7_27740, A0A511D2M9), glyA (PA7_46600, A0A511D8U4)
  (6R)-5,10-methylene-5,6,7,8-tetrahydrofolate + glycine + H2O = (6S)-5,6,7,8-tetrahydrofolate + L-serine [RHEA:15481]
